Pathway: Tyrosine metabolism - Mucilaginibacter robiniae
KEGG pathway mrob00350
Organism: Mucilaginibacter robiniae (Prokaryotes > Bacteria > Bacteroidota > Mucilaginibacter)
Genes are placed on KEGG's reference pathway by orthology. The organism may not use every step.
Class: Metabolism > Amino acid metabolism

[Reactions]
  L-Tyrosine <=> 3-(4-Hydroxyphenyl)pyruvate. L-Tyrosine + 2-Oxoglutarate <=> 3-(4-Hydroxyphenyl)pyruvate + L-Glutamate (R00734, EC 2.6.1.1, 2.6.1.9). Catalysed by aspartate aminotransferase: HH214_16465, HH214_19020, HH214_06735; histidinol-phosphate aminotransferase: hisC (HH214_20110).
  Succinate semialdehyde => Succinate. Succinate semialdehyde + NAD+ + H2O <=> Succinate + NADH + H+ (R00713, EC 1.2.1.16). Catalysed by succinate-semialdehyde dehydrogenase / glutarate-semialdehyde dehydrogenase: HH214_01600.
  Succinate semialdehyde => Succinate. Succinate semialdehyde + NADP+ + H2O <=> Succinate + NADPH + H+ (R00714, EC 1.2.1.16, 1.2.1.79). Catalysed by succinate-semialdehyde dehydrogenase / glutarate-semialdehyde dehydrogenase: HH214_01600.
  3,4-Dihydroxyphenylethyleneglycol <=> 3,4-Dihydroxymandelaldehyde. 3,4-Dihydroxyphenylethyleneglycol + NAD+ <=> 3,4-Dihydroxymandelaldehyde + NADH + H+ (R04880, EC 1.1.1.1). Catalysed by S-(hydroxymethyl)glutathione dehydrogenase / alcohol dehydrogenase: HH214_21010.
